Organism: Mus musculus (translated from human by orthology)
Evidence: text mining, prediction, high-throughput screens or automatic expansion of pathway diagrams; not curated as such by hand

Text-mined or predicted regulation:
1. Transcription factors without a cited paper, each regulates transcription of [this gene product]: Cebpa [PAZAR, DoRothEA confidence D]; E2f1 [ENCODE-proximal]; Esr2 [ReMap, DoRothEA confidence D]; Hnf4a [HOCOMOCO, PAZAR, DoRothEA confidence C]

Target: Donson
Identifier: Q9QXP4
Protein name: Protein downstream neighbor of Son